Pyruvate oxidation in Leptolyngbya boryana IAM M-101

Genome GCF_002142475.1 (Cyanobacteriota); 5 of 10 orthologous groups present.

- AcoB, Pyruvate/2-oxoglutarate/acetoin dehydrogenase complex, dehydrogenase (E1) component, beta subunit (COG0022; EC 1.2.4.1): LBWT_RS24015 (WP_017286372.1, 327 aa), LBWT_RS32400 (WP_017290657.1, 341 aa)
- AceF, Pyruvate/2-oxoglutarate dehydrogenase complex, dihydrolipoamide acyltransferase (E2) component (COG0508; EC 2.3.1.12): LBWT_RS03305 (WP_026148959.1, 429 aa), LBWT_RS03620 (WP_017290658.1, 401 aa)
- AcoA, TPP-dependent pyruvate or acetoin dehydrogenase subunit alpha (COG1071; EC 1.2.4.1): LBWT_RS27060 (WP_017285746.1, 343 aa), LBWT_RS32405 (WP_017290656.1, 336 aa)
- PorD, Pyruvate:ferredoxin oxidoreductase or related 2-oxoacid:ferredoxin oxidoreductase, delta subunit (COG1144; EC 1.2.7.1): LBWT_RS25265 (WP_017286112.1, 75 aa)
- PflD, Pyruvate-formate lyase (COG1882; EC 2.3.1.54): LBWT_RS11675 (WP_017289002.1, 741 aa)
Not found in this genome: PorA (COG0674), PorB (COG1013), PorG (COG1014), AceE (COG2609), PDC1 (COG3961)
